Organism: Eragrostis curvula
Source: MapMan bin assignment (PLAZA 5.0)

Genes assigned to this bin (1):
- EJB05_05139

MapMan bin: Solute transport > carrier-mediated transport > plastidial nitrite transporter (NITR2)
Identifier: 24.2.23
Parent bin: Solute transport > carrier-mediated transport
